Lipoprotein biosynthesis (diacylglyceryl transfer) in Parageobacillus caldoxylosilyticus NBRC 107762

Class: Protein modification. Proteins placed by automatic annotation (unreviewed entries).

Member: phosphatidylglycerol--prolipoprotein diacylglyceryl transferase (EC 2.5.1.145). Genes: lgt (GCA01S_056_00140, A0A023DIH2), lgt (GCA01S_070_00210, A0A023DJK6)
  L-cysteinyl-[prolipoprotein] + a 1,2-diacyl-sn-glycero-3-phospho-(1'-sn-glycerol) = an S-1,2-diacyl-sn-glyceryl-L-cysteinyl-[prolipoprotein] + sn-glycerol 1-phosphate + H(+) [RHEA:56712]
